Purine metabolism - Halorussus limi
KEGG pathway halx00230
Organism: Halorussus limi (Prokaryotes > Archaea > Methanobacteriota > Halorussus)
The steps and any description are KEGG's general ones. This genome's genes are matched to them by orthology.
Class: Metabolism > Nucleotide metabolism

## De novo purine biosynthesis, PRPP + glutamine => IMP (module M00048, complete in this genome)
Step 1: 5-Phospho-alpha-D-ribose 1-diphosphate + L-Glutamine => 5-Phosphoribosylamine. 5-Phosphoribosylamine + Diphosphate + L-Glutamate <=> L-Glutamine + 5-Phospho-alpha-D-ribose 1-diphosphate + H2O (R01072, EC 2.4.2.14). Catalysed by amidophosphoribosyltransferase: purF (M0R89_01335).
Step 2: 5-Phosphoribosylamine => 5'-Phosphoribosylglycinamide. ATP + 5-Phosphoribosylamine + Glycine <=> ADP + Orthophosphate + 5'-Phosphoribosylglycinamide (R04144, EC 6.3.4.13). Catalysed by phosphoribosylamine---glycine ligase: M0R89_01965, purD (M0R89_16950).
Step 3: 5'-Phosphoribosylglycinamide => 5'-Phosphoribosyl-N-formylglycinamide. 10-Formyltetrahydrofolate + 5'-Phosphoribosylglycinamide <=> Tetrahydrofolate + 5'-Phosphoribosyl-N-formylglycinamide (R04325, EC 2.1.2.2). Catalysed by phosphoribosylglycinamide/phosphoribosylaminoimidazolecarboxamide formyltransferase: purH (M0R89_11955).
Step 4: 5'-Phosphoribosyl-N-formylglycinamide => 2-(Formamido)-N1-(5'-phosphoribosyl)acetamidine. ATP + 5'-Phosphoribosyl-N-formylglycinamide + L-Glutamine + H2O <=> ADP + Orthophosphate + 2-(Formamido)-N1-(5'-phosphoribosyl)acetamidine + L-Glutamate (R04463, EC 6.3.5.3). Catalysed by phosphoribosylformylglycinamidine synthase subunit PurS: purS (M0R89_03545); phosphoribosylformylglycinamidine synthase subunit PurQ / glutaminase: purQ (M0R89_03540); phosphoribosylformylglycinamidine synthase subunit PurL: purL (M0R89_14780).
Step 5: 2-(Formamido)-N1-(5'-phosphoribosyl)acetamidine => Aminoimidazole ribotide. ATP + 2-(Formamido)-N1-(5'-phosphoribosyl)acetamidine <=> ADP + Orthophosphate + Aminoimidazole ribotide (R04208, EC 6.3.3.1). Catalysed by phosphoribosylformylglycinamidine cyclo-ligase: purM (M0R89_16230).
Step 6: Aminoimidazole ribotide => 5-Carboxyamino-1-(5-phospho-D-ribosyl)imidazole. ATP + Aminoimidazole ribotide + HCO3- <=> ADP + Orthophosphate + 5-Carboxyamino-1-(5-phospho-D-ribosyl)imidazole (R07404, EC 6.3.4.18). Catalysed by 5-(carboxyamino)imidazole ribonucleotide synthase: M0R89_13455.
Step 7: 5-Carboxyamino-1-(5-phospho-D-ribosyl)imidazole <=> 1-(5-Phospho-D-ribosyl)-5-amino-4-imidazolecarboxylate (R07405, EC 5.4.99.18). Catalysed by 5-(carboxyamino)imidazole ribonucleotide mutase: purE (M0R89_13460).
Step 8: 1-(5-Phospho-D-ribosyl)-5-amino-4-imidazolecarboxylate <=> 1-(5'-Phosphoribosyl)-5-amino-4-(N-succinocarboxamide)-imidazole. ATP + 1-(5-Phospho-D-ribosyl)-5-amino-4-imidazolecarboxylate + L-Aspartate <=> ADP + Orthophosphate + 1-(5'-Phosphoribosyl)-5-amino-4-(N-succinocarboxamide)-imidazole (R04591, EC 6.3.2.6). Catalysed by phosphoribosylaminoimidazole-succinocarboxamide synthase: M0R89_03560.
Step 9: 1-(5'-Phosphoribosyl)-5-amino-4-(N-succinocarboxamide)-imidazole <=> 1-(5'-Phosphoribosyl)-5-amino-4-imidazolecarboxamide. 1-(5'-Phosphoribosyl)-5-amino-4-(N-succinocarboxamide)-imidazole <=> Fumarate + 1-(5'-Phosphoribosyl)-5-amino-4-imidazolecarboxamide (R04559, EC 4.3.2.2). Catalysed by adenylosuccinate lyase: purB (M0R89_11960).
Step 10: 1-(5'-Phosphoribosyl)-5-amino-4-imidazolecarboxamide => 1-(5'-Phosphoribosyl)-5-formamido-4-imidazolecarboxamide. 10-Formyltetrahydrofolate + 1-(5'-Phosphoribosyl)-5-amino-4-imidazolecarboxamide <=> Tetrahydrofolate + 1-(5'-Phosphoribosyl)-5-formamido-4-imidazolecarboxamide (R04560, EC 2.1.2.3). Catalysed by phosphoribosylglycinamide/phosphoribosylaminoimidazolecarboxamide formyltransferase: purH.
Step 11: 1-(5'-Phosphoribosyl)-5-formamido-4-imidazolecarboxamide <=> IMP. IMP + H2O <=> 1-(5'-Phosphoribosyl)-5-formamido-4-imidazolecarboxamide (R01127, EC 3.5.4.10). Catalysed by IMP cyclohydrolase: M0R89_06545.

## Adenine ribonucleotide biosynthesis, IMP => ADP,ATP (module M00049, complete in this genome)
Step 1: IMP => N6-(1,2-Dicarboxyethyl)-AMP. GTP + IMP + L-Aspartate <=> GDP + Orthophosphate + N6-(1,2-Dicarboxyethyl)-AMP (R01135, EC 6.3.4.4). Catalysed by adenylosuccinate synthase: M0R89_14970.
Step 2: N6-(1,2-Dicarboxyethyl)-AMP => AMP. N6-(1,2-Dicarboxyethyl)-AMP <=> Fumarate + AMP (R01083, EC 4.3.2.2). Catalysed by adenylosuccinate lyase: purB.
Step 3: AMP <=> ADP. ATP + AMP <=> 2 ADP (R00127, EC 2.7.4.3). Catalysed by adenylate kinase: M0R89_02625; adenylate kinase: M0R89_15920.
Step 4: ADP <=> ATP. ATP + NDP <=> ADP + Nucleoside triphosphate (R00331, EC 2.7.4.6). Catalysed by nucleoside-diphosphate kinase: ndk (M0R89_16030).

## Guanine ribonucleotide biosynthesis, IMP => GDP,GTP (module M00050, partly present)
Step 1: IMP => Xanthosine 5'-phosphate. IMP + NAD+ + H2O <=> Xanthosine 5'-phosphate + NADH + H+ (R01130, EC 1.1.1.205). Catalysed by IMP dehydrogenase: guaB (M0R89_15825).
Step 2: Xanthosine 5'-phosphate => GMP. ATP + Xanthosine 5'-phosphate + Ammonia <=> AMP + Diphosphate + GMP (R01230, EC 6.3.5.2). Catalysed by GMP synthase (glutamine-hydrolysing): guaA (M0R89_03180), M0R89_05615, M0R89_10255. Alternatively: ATP + Xanthosine 5'-phosphate + L-Glutamine + H2O <=> AMP + Diphosphate + GMP + L-Glutamate (R01231, EC 6.3.5.2). Catalysed by GMP synthase (glutamine-hydrolysing): guaA, M0R89_05615, M0R89_10255.
Step 3: GMP <=> GDP. Reaction R00332. No gene is listed for this step.
Step 4: GDP <=> GTP. ATP + GDP <=> ADP + GTP (R00330, EC 2.7.4.6). Catalysed by nucleoside-diphosphate kinase: ndk.

## Deoxyribonucleotide biosynthesis, ADP/GDP/CDP/UDP => dATP/dGTP/dCTP/dUTP (module M00053, partly present)
Step 1: ADP => dADP. dADP + Thioredoxin disulfide + H2O <=> Thioredoxin + ADP (R02017, EC 1.17.4.1). Catalysed by ribonucleoside-diphosphate reductase alpha chain: M0R89_02295.
Step 2: dADP <=> dATP. ATP + dADP <=> ADP + dATP (R01137, EC 2.7.4.6). Catalysed by nucleoside-diphosphate kinase: ndk.
Step 3: New starting compound: GDP => dGDP. dGDP + Thioredoxin disulfide + H2O <=> GDP + Thioredoxin (R02019, EC 1.17.4.1). Catalysed by ribonucleoside-diphosphate reductase alpha chain: M0R89_02295.
Step 4: dGDP <=> dGTP. ATP + dGDP <=> ADP + dGTP (R01857, EC 2.7.4.6). Catalysed by nucleoside-diphosphate kinase: ndk.
Step 5: New starting compound: CDP => dCDP. dCDP + Thioredoxin disulfide + H2O <=> Thioredoxin + CDP (R02024, EC 1.17.4.1). Catalysed by ribonucleoside-diphosphate reductase alpha chain: M0R89_02295.
Step 6: dCDP => dCTP. ATP + dCDP <=> ADP + dCTP (R02326, EC 2.7.4.6). Catalysed by nucleoside-diphosphate kinase: ndk.
Step 7: New starting compound: UDP => dUDP. dUDP + Thioredoxin disulfide + H2O <=> Thioredoxin + UDP (R02018, EC 1.17.4.1). Catalysed by ribonucleoside-diphosphate reductase alpha chain: M0R89_02295.
Step 8: dUDP => dUTP. ATP + dUDP <=> ADP + dUTP (R02331, EC 2.7.4.6). Catalysed by nucleoside-diphosphate kinase: ndk.

## Further reactions
* IMP => Inosine. IMP + H2O <=> Inosine + Orthophosphate (R01126, EC 3.1.3.5). Catalysed by 5'/3'-nucleotidase: surE (M0R89_18220).
* AMP => Adenosine. AMP + H2O <=> Adenosine + Orthophosphate (R00183, EC 3.1.3.5). Catalysed by 5'/3'-nucleotidase: surE.
* GMP => Guanosine. GMP + H2O <=> Guanosine + Orthophosphate (R01227, EC 3.1.3.5). Catalysed by 5'/3'-nucleotidase: surE.
* Guanosine <=> Guanine. Guanosine + Orthophosphate <=> Guanine + alpha-D-Ribose 1-phosphate (R02147, EC 2.4.2.15). Catalysed by guanosine phosphorylase: M0R89_03335.
* D-Ribose 5-phosphate => 5-Phospho-alpha-D-ribose 1-diphosphate. ATP + D-Ribose 5-phosphate <=> AMP + 5-Phospho-alpha-D-ribose 1-diphosphate (R01049, EC 2.7.6.1). Catalysed by ribose-phosphate pyrophosphokinase: M0R89_07615.
* 1-(5'-Phosphoribosyl)-5-amino-4-imidazolecarboxamide <=> 5-Amino-4-imidazolecarboxyamide. 1-(5'-Phosphoribosyl)-5-amino-4-imidazolecarboxamide + Diphosphate <=> 5-Amino-4-imidazolecarboxyamide + 5-Phospho-alpha-D-ribose 1-diphosphate (R04378, EC 2.4.2.7). Catalysed by adenine phosphoribosyltransferase: hpt (M0R89_01740), hpt (M0R89_11820).
* Adenine => Hypoxanthine. Adenine + H2O <=> Hypoxanthine + Ammonia (R01244, EC 3.5.4.2). Catalysed by adenine deaminase: M0R89_00515.
* dAMP <=> dADP. ATP + dAMP <=> ADP + dADP (R01547, EC 2.7.4.3). Catalysed by adenylate kinase: M0R89_02625; adenylate kinase: M0R89_15920.
* dAMP <=> Deoxyadenosine. dAMP + H2O <=> Deoxyadenosine + Orthophosphate (R02088, EC 3.1.3.5). Catalysed by 5'/3'-nucleotidase: surE.
* AMP <=> Adenine. AMP + Diphosphate <=> Adenine + 5-Phospho-alpha-D-ribose 1-diphosphate (R00190, EC 2.4.2.7). Catalysed by adenine phosphoribosyltransferase: hpt.
* Xanthosine 5'-phosphate => Xanthosine. Xanthosine 5'-phosphate + H2O <=> Xanthosine + Orthophosphate (R02719, EC 3.1.3.5). Catalysed by 5'/3'-nucleotidase: surE.
* ADP => P1,P4-Bis(5'-adenosyl)tetraphosphate. ADP + ATP <=> Orthophosphate + P1,P4-Bis(5'-adenosyl)tetraphosphate (R00126, EC 2.7.7.53). Catalysed by ATP adenylyltransferase: M0R89_03655.
* ATP => 3',5'-Cyclic AMP. ATP <=> 3',5'-Cyclic AMP + Diphosphate (R00089, EC 4.6.1.1). Catalysed by adenylate cyclase, class 2: cyaB (M0R89_17450).
* dGTP => dGMP. dGTP + H2O <=> dGMP + Diphosphate (R01855, EC 3.6.1.-). Catalysed by XTP/dITP diphosphohydrolase: M0R89_04265.
* dGMP <=> Deoxyguanosine. dGMP + H2O <=> Deoxyguanosine + Orthophosphate (R01968, EC 3.1.3.5). Catalysed by 5'/3'-nucleotidase: surE.
* N6-Succino-2-amino-2'-deoxyadenylate => dZMP. N6-Succino-2-amino-2'-deoxyadenylate <=> dZMP + Fumarate (R12851, EC 4.3.2.2). Catalysed by adenylosuccinate lyase: purB.
* dZDP => dZTP. dZDP + ATP <=> dZTP + ADP (R12853, EC 2.7.4.6). Catalysed by nucleoside-diphosphate kinase: ndk.
* GTP => 3',5'-Cyclic GMP. GTP <=> 3',5'-Cyclic GMP + Diphosphate (R00434, EC 4.6.1.1). Catalysed by adenylate cyclase, class 2: cyaB.
* ITP => IDP. ITP + H2O <=> IDP + Orthophosphate (R00719, EC 3.6.1.73). Catalysed by inosine/xanthosine triphosphatase: yjjX (M0R89_10685).
* IDP <=> ITP. ATP + IDP <=> ADP + ITP (R00722, EC 2.7.4.6). Catalysed by nucleoside-diphosphate kinase: ndk.
* ITP => IMP. ITP + H2O <=> IMP + Diphosphate (R00720, EC 3.6.1.66). Catalysed by XTP/dITP diphosphohydrolase: M0R89_04265.
* ADP-ribose => D-Ribose 5-phosphate. ADP-ribose + H2O <=> AMP + D-Ribose 5-phosphate (R01054, EC 3.6.1.13, 3.6.1.-). Catalysed by ADP-ribose diphosphatase: M0R89_03435, M0R89_08745.
* alpha-D-Ribose 1-phosphate <=> D-Ribose 5-phosphate (R01057, EC 5.4.2.2, 5.4.2.7). Catalysed by phosphomannomutase / phosphoglucomutase: glmM (M0R89_07625); phosphopentomutase: M0R89_13380.
* XTP => Xanthosine 5'-phosphate. XTP + H2O <=> Xanthosine 5'-phosphate + Diphosphate (R02720, EC 3.6.1.66). Catalysed by XTP/dITP diphosphohydrolase: M0R89_04265.
* dIDP <=> dITP. ATP + dIDP <=> ADP + dITP (R03530, EC 2.7.4.6). Catalysed by nucleoside-diphosphate kinase: ndk.
* dITP => 2'-Deoxyinosine 5'-phosphate. dITP + H2O <=> 2'-Deoxyinosine 5'-phosphate + Diphosphate (R03531, EC 3.6.1.66). Catalysed by XTP/dITP diphosphohydrolase: M0R89_04265.
* 2',3'-Cyclic AMP => 3'-AMP. 2',3'-Cyclic AMP + H2O <=> 3'-AMP (R03537, EC 3.1.4.16). Catalysed by 2',3'-cyclic-nucleotide 2'-phosphodiesterase / 3'-nucleotidase: M0R89_17525.
* 3'-AMP => Adenosine. 3'-AMP + H2O <=> Adenosine + Orthophosphate (R01562, EC 3.1.3.6). Catalysed by 2',3'-cyclic-nucleotide 2'-phosphodiesterase / 3'-nucleotidase: M0R89_17525; 5'/3'-nucleotidase: surE.
* 2',3'-Cyclic GMP => Guanosine 3'-phosphate. 2',3'-Cyclic GMP + H2O <=> Guanosine 3'-phosphate (R05135, EC 3.1.4.16). Catalysed by 2',3'-cyclic-nucleotide 2'-phosphodiesterase / 3'-nucleotidase: M0R89_17525.
* Guanosine 3'-phosphate => Guanosine. Guanosine 3'-phosphate + H2O <=> Guanosine + Orthophosphate (R02148, EC 3.1.3.6). Catalysed by 2',3'-cyclic-nucleotide 2'-phosphodiesterase / 3'-nucleotidase: M0R89_17525; 5'/3'-nucleotidase: surE.
* Adenylyl sulfate => P1,P4-Bis(5'-adenosyl)tetraphosphate. Adenylyl sulfate + ATP <=> Sulfate + P1,P4-Bis(5'-adenosyl)tetraphosphate (R01618, EC 2.7.7.53). Catalysed by ATP adenylyltransferase: M0R89_03655.

## Modules complete in this genome
* De novo purine biosynthesis, PRPP + glutamine => IMP (M00048)
* Adenine ribonucleotide biosynthesis, IMP => ADP,ATP (M00049)
* PRPP biosynthesis, ribose-5P => PRPP (M00005)
